A KEGG organism pathway
Organism: Methylobacterium oryzae (Prokaryotes > Bacteria > Alphaproteobacteria > Methylobacterium)
Derived from the reference map by orthology, which does not show that the pathway is active here.

Interactions and regulation (reference wiring, genes placed by orthology):
- solI is linked to MOC_6266 [bjaR1] via N-(4-Coumaroyl)-L-homoserine lactone.
- MOC_6266 [bjaR1] induces expression of solI.
- MOC_0474 [crp]/MOC_3057 [crp]/MOC_3239 [crp] induces expression of MOC_3508 [zur].

Genes:
- hfq (MOC_1871): RNA chaperone Hfq [K03666]
- trpE (MOC_3482): Anthranilate synthase component I [K01657; EC 4.1.3.27]
- MOC_3481: Glutamine amidotransferase of anthranilate synthase [K01658; EC 4.1.3.27]
- MOC_2425: Glycosyl transferase family protein [K18101; EC 2.4.1.-]
- rfbF (MOC_1958): Rhamnosyltransferase RfbF [K12990; EC 2.4.1.-]
- MOC_3061: 3-deoxy-7-phosphoheptulonate synthase [K01626; EC 2.5.1.54]
- phzF (MOC_1374): Phenazine biosynthesis protein PhzF [K06998; EC 5.3.3.17]
- MOC_3126: Two component winged helix family transcriptional regulator [K07667]
- MOC_0213: Two component winged helix family transcriptional regulator [K07667]
- solI (MOC_6267): Autoinducer synthetase protein SolI [K18096; EC 2.3.1.228, 2.3.1.229, 2.3.1.-]
- MOC_6266: LuxR family transcriptional regulator [K18098]
- MOC_4500: ABC spermidine/putrescine transporter, periplasmic ligand binding protein [K02055]
- MOC_1472: Putative extracellular solute-binding protein [K02055]
- MOC_4502: Binding-protein-dependent transport systems inner membrane component [K02053]
- MOC_1474: Binding-protein-dependent transport systems inner membrane component [K02053]
- MOC_4501: Binding-protein-dependent transport systems inner membrane component [K02054]
- MOC_1473: Binding-protein-dependent transport systems inner membrane component [K02054]
- MOC_4499: ABC transporter related protein [K02052]
- MOC_1471: ABC transporter related protein [K02052]
- MOC_6247: Extracellular ligand-binding receptor [K01999]
- MOC_4336: Leu/Ile/Val-binding protein family [K01999]
- MOC_4313: Extracellular ligand-binding receptor [K01999]
- MOC_5216: protein of unassigned function [K01999]
- MOC_2672: Extracellular ligand-binding receptor [K01999]
- MOC_3268: Extracellular ligand-binding receptor [K01999]
- MOC_3334: Extracellular ligand-binding receptor [K01999]
- MOC_2173: Extracellular ligand-binding receptor [K01999]
- MOC_2218: Extracellular ligand-binding receptor [K01999]
- MOC_2344: Extracellular ligand-binding receptor [K01999]
- MOC_3845: Extracellular ligand-binding receptor [K01999]
- MOC_3736: Extracellular ligand-binding receptor [K01999]
- MOC_3911: Extracellular ligand-binding receptor [K01999]
- MOC_1776: Branched-chain amino acid binding protein, ABC transporter [K01999]
- MOC_0057: Extracellular ligand-binding receptor [K01999]
- MOC_5088: Putative amidase expression-regulating protein [K01999]
- MOC_6248: Inner-membrane translocator [K01997]
- MOC_5218: Branched-chain amino acid ABC transporter, permease protein [K01997]
- MOC_2667: Inner-membrane translocator [K01997]
- MOC_3267: Inner-membrane translocator [K01997]
- MOC_2219: Inner-membrane translocator [K01997]
- MOC_3844: Inner-membrane translocator [K01997]
- MOC_3737: Inner-membrane translocator [K01997]
- MOC_1778: Inner-membrane translocator [K01997]
- MOC_0058: Inner-membrane translocator [K01997]
- MOC_6249: Branched-chain amino acid transport ATP-binding protein LivG [K01995]
- MOC_3266: ABC transporter related protein [K01995]
- MOC_3843: ABC transporter related protein [K01995]
- MOC_3738: Inner-membrane translocator [K01998]
- MOC_0059: Inner-membrane translocator [K01998]
- MOC_1777: Inner-membrane translocator [K01998]
- MOC_2668: Inner-membrane translocator [K01998]
- MOC_2221: Inner-membrane translocator [K01998]
- MOC_5217: Putative branched-chain amino acid transport system permease protein [K01998]
- MOC_5219: Branched-chain amino acid ABC transporter, ATP-binding protein [K01995]
- MOC_2669: Branched-chain amino acid transport ATP-binding protein LivG [K01995]
- livG (MOC_3739): Branched-chain amino acid transport ATP-binding protein LivG [K01995]
- MOC_1779: Putative branched-chain amino acid ABC transporter, ATP-binding protein [K01995]
- MOC_0055: ABC transporter related protein [K01995]
- MOC_6250: Branched-chain amino acid transport ATP-binding protein LivF [K01996]
- MOC_3740: ABC transporter related protein [K01996]
- MOC_0056: ABC transporter related protein [K01996]
- livF (MOC_1775): Branched-chain amino acid transport ATP-binding protein LivF [K01996]
- MOC_2670: Branched-chain amino acid transport ATP-binding protein LivF [K01996]
- MOC_5215: Branched-chain amino acid transport ATP-binding protein LivF [K01996]
- MOC_0264: AMP-dependent synthetase [K01897; EC 6.2.1.3]
- MOC_0716: AMP-dependent synthetase [K01897; EC 6.2.1.3]
- MOC_2477: Response regulator receiver modulated metal dependent phosphohydrolase [K13815]
- MOC_1999: Response regulator receiver modulated metal dependent phosphohydrolase [K13815]
- MOC_0474: Crp/Fnr family transcriptional regulator [K10914]
- MOC_3057: Cyclic nucleotide-binding protein [K10914]
- MOC_3239: Cyclic nucleotide-binding protein [K10914]
- MOC_3508: Ferric uptake regulator, Fur family [K09823]
- ribD (MOC_4519): riboflavin biosynthesis protein RibD [K11752; EC 3.5.4.26, 1.1.1.193]
- MOC_2004: protein of unassigned function [K09936]
- MOC_4874: protein of unassigned function [K09936]
- MOC_4246: protein of unassigned function [K09936]
- MOC_1903: RND family efflux transporter MFP subunit [K18306]
- MOC_3252: Putative extracellular solute-binding protein [K15580]
- MOC_3253: Binding-protein-dependent transport systems inner membrane component [K15581]
- MOC_3254: Binding-protein-dependent transport systems inner membrane component [K15582]
- MOC_5789: 4-phytase [K02035]
- MOC_3195: Putative extracellular solute-binding protein [K02035]
- MOC_3721: Putative extracellular solute-binding protein [K02035]
- MOC_4905: Putative extracellular solute-binding protein [K02035]
- MOC_3431: Putative extracellular solute-binding protein [K02035]
- MOC_2382: Putative extracellular solute-binding protein [K02035]
- MOC_4135: Putative extracellular solute-binding protein [K02035]
- MOC_0448: Putative extracellular solute-binding protein [K02035]
- MOC_0468: Putative extracellular solute-binding protein [K02035]
- MOC_5035: Putative extracellular solute-binding protein [K02035]
- MOC_5052: Putative extracellular solute-binding protein [K02035]
- MOC_5131: Putative extracellular solute-binding protein [K02035]
- MOC_5299: Putative extracellular solute-binding protein [K02035]
- MOC_0821: Putative extracellular solute-binding protein [K02035]
- MOC_1114: 4-phytase [K02035]
- MOC_5788: Binding-protein-dependent transport systems inner membrane component [K02033]
- MOC_3196: Binding-protein-dependent transport systems inner membrane component [K02033]
- MOC_5472: Binding-protein-dependent transport systems inner membrane component [K02033]
- MOC_0447: ABC transporter permease protein [K02033]
- MOC_0822: Binding-protein-dependent transport systems inner membrane component [K02033]
- MOC_5036: Binding-protein-dependent transport systems inner membrane component [K02033]
- MOC_5051: Binding-protein-dependent transport systems inner membrane component [K02033]
- MOC_5132: Binding-protein-dependent transport systems inner membrane component [K02033]
- MOC_5298: Binding-protein-dependent transport systems inner membrane component [K02033]
- MOC_5787: Binding-protein-dependent transport systems inner membrane component [K02034]
- MOC_3197: Binding-protein-dependent transport systems inner membrane component [K02034]
- MOC_5473: Binding-protein-dependent transport systems inner membrane component [K02034]
- MOC_0446: Binding-protein-dependent transport systems inner membrane component [K02034]
- MOC_0823: Binding-protein-dependent transport systems inner membrane component [K02034]
- MOC_5037: Binding-protein-dependent transport systems inner membrane component [K02034]
- MOC_5050: Binding-protein-dependent transport systems inner membrane component [K02034]
- MOC_5134: Binding-protein-dependent transport systems inner membrane component [K02034]
- MOC_5297: Binding-protein-dependent transport systems inner membrane component [K02034]
- MOC_3193: ABC transporter related protein [K02031]
- MOC_5474: Oligopeptide/dipeptide ABC transporter, ATPase subunit [K02031]
- MOC_0445: ABC transporter related protein [K02031]
- MOC_0825: Oligopeptide/dipeptide ABC transporter, ATPase subunit [K02031]
- MOC_5038: Oligopeptide/dipeptide ABC transporter, ATPase subunit [K02031]
- MOC_5048: ABC transporter related protein [K02031]
- MOC_5296: ABC transporter related protein [K02031]
- MOC_5135: Oligopeptide/dipeptide ABC transporter, ATPase subunit [K02031]
- MOC_5786: Oligopeptide/dipeptide ABC transporter, ATPase subunit [K02031]
- MOC_5136: Oligopeptide/dipeptide ABC transporter, ATPase subunit [K02032]
- MOC_0824: Oligopeptide/dipeptide ABC transporter, ATPase subunit [K02032]
- MOC_5785: ABC transporter related protein [K02032]
- MOC_5039: Oligopeptide/dipeptide ABC transporter, ATPase subunit [K02032]
- yidC (MOC_4016): Inner membrane protein translocase component YidC [K03217]
- MOC_2695: Protein-export membrane protein SecD [K12257]
- secE (MOC_4391): Preprotein translocase subunit SecE [K03073]
- secG (MOC_3486): Preprotein translocase subunit SecG [K03075]
- secY (MOC_2611): Preprotein translocase subunit SecY [K03076]
- yajC (MOC_2694): preprotein translocase, YajC subunit [K03210]
- secA (MOC_0916): Preprotein translocase subunit SecA [K03070; EC 7.4.2.8]
- ftsY (MOC_5906): signal recognition particle-docking protein FtsY [K03110]
- secB (MOC_4236): Preprotein translocase subunit SecB [K03071]
- ffh (MOC_4141): Signal recognition particle protein Ffh [K03106; EC 3.6.5.4]

The pathway described above: Quorum sensing - Methylobacterium oryzae
KEGG pathway mor02024
Class: Cellular Processes > Cellular community - prokaryotes

Quorum sensing (QS) is a regulatory system that allows bacteria to share information about cell density and adjust gene expression accordingly. All QS bacteria produce and release chemical signal molecules called autoinducers (AIs) that increase in concentration as a function of cell density. The most commonly studied AIs belong to one of the following three categories: acylated homoserine lactones, also referred to as AI-1, used by Gram-negative bacteria; peptide signals, used by Gram-positive bacteria; and AI-2, used by both Gram-negative and Gram-positive bacteria. QS can be divided into at least 4 steps: production of AIs by the bacterial cell; release of AIs, either actively or passively, into the surrounding environment; recognition of AIs by specific receptors; and leading to changes in gene regulation once they exceed a threshold concentration. The processes controlled by QS include virulence, competence, conjugation, antibiotic production, motility, sporulation, and biofilm formation.
